5-phospho-alpha-D-ribose 1-diphosphate biosynthesis in Pengzhenrongella sicca

Class: Metabolic intermediate biosynthesis. Proteins placed by automatic annotation (unreviewed entries).

Sub-pathway: 5-phospho-alpha-D-ribose 1-diphosphate from D-ribose 5-phosphate (route I)
Step 1 of 1: ribose-phosphate diphosphokinase (EC 2.7.6.1). Genes: prs (J4E96_16525, A0A8A4ZK02)
  D-ribose 5-phosphate + ATP = 5-phospho-alpha-D-ribose 1-diphosphate + AMP + H(+) [RHEA:15609]
